L-alanine degradation via transaminase pathway in Bipolaris sorokiniana ND90Pr

Class: Amino-acid degradation. Proteins placed by automatic annotation (unreviewed entries).

Other members. Genes: COCSADRAFT_36816 (M2RBM2)
